Organism: Oryza alta
Source: MapMan bin assignment (PLAZA 5.0)

Genes assigned to this bin (2):
- GWHGAZTO016376
- GWHGAZTO068134

MapMan bin: RNA biosynthesis > RNA polymerase II-dependent transcription > transcription initiation > TFIIh basal transcription factor complex > core module > component TFB4
Identifier: 15.3.3.5.1.6
Parent bin: RNA biosynthesis > RNA polymerase II-dependent transcription > transcription initiation > TFIIh basal transcription factor complex > core module
